Organism: Listeria monocytogenes EGD-e, genome GCF_000196035.1 (Bacilli); 4 of 37 orthologous groups of one pathway present.

- MltE, Lytic murein transglycosylase or regulatory protein (may contain LysM/invasin domain), includes type III secretion system proteins IagB/IpgF/YsaH (COG0741): lmo0717 (NP_464244.1, 222 aa)
- SctN, Flagellar biosynthesis/Type III secretion system ATPase FliI/YscN/InvC/EscN, SctN family (COG1157): lmo0716 (NP_464243.1, 433 aa)
- SctQ, Flagellar biosynthesis/Type III secretion system protein FliN/YscQ/SpaO/HrcQ, SctQ family (COG1886): lmo0693 (NP_464220.1, 99 aa), lmo0698 (NP_464225.1, 78 aa), lmo0700 (NP_464227.1, 515 aa)
- YopM, Type III secretion system effector YopM, contains leucine-rich repeats (COG4886): lmo0171 (NP_463704.1, 832 aa), lmo0262 (NP_463793.1, 490 aa), lmo0263 (NP_463794.1, 548 aa), lmo0264 (NP_463795.1, 499 aa), lmo0327 (NP_463857.1, 1348 aa), lmo0331 (NP_463861.1, 633 aa), lmo0333 (NP_463863.1, 1778 aa), lmo0409 (NP_463939.1, 821 aa), lmo0433 (NP_463962.1, 800 aa), lmo0434 (NP_463963.1, 630 aa), lmo0460 (NP_463989.1, 689 aa), lmo0514 (NP_464042.1, 605 aa), lmo0549 (NP_464077.1, 673 aa), lmo0610 (NP_464137.1, 589 aa), lmo0732 (NP_464259.1, 638 aa), lmo0801 (NP_464328.1, 646 aa), lmo1136 (NP_464661.1, 539 aa), lmo1289 (NP_464814.1, 593 aa), lmo1290 (NP_464815.1, 598 aa), lmo1786 (NP_465311.1, 296 aa), lmo2026 (NP_465550.1, 626 aa), lmo2027 (NP_465551.1, 367 aa), lmo2396 (NP_465919.1, 940 aa), lmo2445 (NP_465968.1, 300 aa), lmo2470 (NP_465993.1, 388 aa), lmo2821 (NP_466343.1, 851 aa)
Not found in this genome: FlgN (COG3418), LcrH (COG6021), LcrQ (COG6030), SctA (COG6009), SctB (COG6010), SctD (COG6011), SctE (COG5613), SctF (COG6012), SctG (COG3126), SctI (COG6013), SctJ (COG4669), SctK (COG6014), SctL (COG1317), SctO (COG6015), SctP (COG6016), SctR (COG4790), SctS (COG4794), SctT (COG4791), SctU (COG4792), SctV (COG4789), SctW (COG6017), SycN (COG6023), TyeA (COG6024), YlqH (COG2257), YopE (COG6025), YopH (COG5599), YopP (COG6026), YopR (COG6028), YopT (COG6029), YscB (COG6020), YscE (COG6019), YscG (COG6018), YscX (COG6022)

Pathway or system: Type III secretion system.
